Organism: Oryza punctata. Proteins placed by automatic annotation (unreviewed entries).

Sub-pathway: CDP-diacylglycerol from sn-glycerol 3-phosphate
Step 2 of 3: 1-acylglycerol-3-phosphate O-acyltransferase (EC 2.3.1.51). Genes: OPUNC01G32220 (A0A0E0JPK0), OPUNC03G23910 (A0A0E0KGC3), OPUNC05G19530 (A0A0E0L4D5), OPUNC11G17290 (A0A0E0MHI1)
  a 1-acyl-sn-glycero-3-phosphate + an acyl-CoA = a 1,2-diacyl-sn-glycero-3-phosphate + CoA [RHEA:19709]
Step 3 of 3: phosphatidate cytidylyltransferase (EC 2.7.7.41). Genes: OPUNC01G30570 (A0A0E0JNX3), OPUNC02G01560 (A0A0E0JV03), OPUNC10G05250 (A0A0E0M6J4)
  a 1,2-diacyl-sn-glycero-3-phosphate + CTP + H(+) = a CDP-1,2-diacyl-sn-glycerol + diphosphate [RHEA:16229]

Not placed at a step:
Other members. Genes: OPUNC11G13660 (A0A0E0MG83)

Pathway: CDP-diacylglycerol biosynthesis (phospholipid metabolism) in Oryza punctata.
